Organism: Setaria italica
Source: MapMan bin assignment (PLAZA 5.0)

Regulatory protein (1):
Seita.3G369800

MapMan bin: External stimuli response > pathogen > effector-triggered immunity (ETI) network > TNL-mediated effector-triggered immunity
Identifier: 26.9.2.1
Parent bin: External stimuli response > pathogen > effector-triggered immunity (ETI) network
Child terms with annotated genes: External stimuli response > pathogen > effector-triggered immunity (ETI) network > TNL-mediated effector-triggered immunity > regulatory protein (ADR) (1)
